MapMan bin: Solute transport > carrier-mediated transport > APC superfamily > borate transporter (BOR)
Species: Beta vulgaris
Database: MapMan bin assignment (PLAZA 5.0)
Identifier: 24.2.3.6
Parent bin: Solute transport > carrier-mediated transport > APC superfamily

Genes assigned to this bin (7):
EL10Ac9g21958 EL10Ac9g21956 EL10Ac9g21957 EL10Ac2g02577 EL10As5g23593 EL10Ac5g10738 EL10Ac9g21944
